Organism: Marinitenerispora sediminis. Proteins placed by automatic annotation (unreviewed entries).

Other members. Genes: DEF24_02125 (A0A368TBG1)

Pathway: protein glycosylation (protein modification) in Marinitenerispora sediminis.
